Pathway: Lipoic acid metabolism - Enterococcus lactis
KEGG pathway elac00785
Organism: Enterococcus lactis (Prokaryotes > Bacteria > Bacilli > Enterococcus)
Derived from the reference map by orthology, which does not show that the pathway is active here.
Class: Metabolism > Metabolism of cofactors and vitamins

Pyruvate oxidation, pyruvate => acetyl-CoA (module M00307, complete in this genome)
Step 1: Pyruvate + Thiamin diphosphate => 2-(alpha-Hydroxyethyl)thiamine diphosphate. Pyruvate + Thiamin diphosphate <=> 2-(alpha-Hydroxyethyl)thiamine diphosphate + CO2 (R00014, EC 1.2.4.1). Catalysed by pyruvate dehydrogenase E1 component subunit alpha: pdhA (I4Q40_07750); pyruvate dehydrogenase E1 component subunit beta: I4Q40_07745.
Step 2: 2-(alpha-Hydroxyethyl)thiamine diphosphate + Enzyme N6-(lipoyl)lysine <=> [Dihydrolipoyllysine-residue acetyltransferase] S-acetyldihydrolipoyllysine + Thiamin diphosphate (R03270, EC 1.2.4.1). Catalysed by pyruvate dehydrogenase E1 component subunit alpha: pdhA; pyruvate dehydrogenase E1 component subunit beta: I4Q40_07745.
Step 3: [Dihydrolipoyllysine-residue acetyltransferase] S-acetyldihydrolipoyllysine => Acetyl-CoA + Enzyme N6-(dihydrolipoyl)lysine. Acetyl-CoA + Enzyme N6-(dihydrolipoyl)lysine <=> CoA + [Dihydrolipoyllysine-residue acetyltransferase] S-acetyldihydrolipoyllysine (R02569, EC 2.3.1.12). Catalysed by pyruvate dehydrogenase E2 component (dihydrolipoyllysine-residue acetyltransferase): I4Q40_07740.
- Alternative to steps 1-3: Pyruvate => Acetyl-CoA. Pyruvate + CoA + NAD+ <=> Acetyl-CoA + CO2 + NADH + H+ (R00209, EC 1.2.1.104). Catalysed by pyruvate dehydrogenase E1 component subunit alpha: pdhA; pyruvate dehydrogenase E1 component subunit beta: I4Q40_07745; dihydrolipoyl dehydrogenase: lpdA (I4Q40_07735); pyruvate dehydrogenase E2 component (dihydrolipoyllysine-residue acetyltransferase): I4Q40_07740. Alternatively: 2 Reduced ferredoxin + Acetyl-CoA + CO2 + 2 H+ <=> 2 Oxidized ferredoxin + Pyruvate + CoA (R01196, EC 1.2.7.1). Catalysed by pyruvate-ferredoxin/flavodoxin oxidoreductase: nifJ (I4Q40_05465). Alternatively: Pyruvate + CoA + Oxidized flavodoxin <=> Acetyl-CoA + CO2 + Reduced flavodoxin (R10866, EC 1.2.8.1). Catalysed by pyruvate-ferredoxin/flavodoxin oxidoreductase: nifJ.
Step 4: Enzyme N6-(dihydrolipoyl)lysine <=> Enzyme N6-(lipoyl)lysine. Enzyme N6-(dihydrolipoyl)lysine + NAD+ <=> Enzyme N6-(lipoyl)lysine + NADH + H+ (R07618, EC 1.8.1.4). Catalysed by dihydrolipoyl dehydrogenase: lpdA.

Further reactions
- Dihydrolipoylprotein => Enzyme N6-(dihydrolipoyl)lysine. Dihydrolipoylprotein + Lipoyl-carrier protein E2 <=> Glycine cleavage system H + Enzyme N6-(dihydrolipoyl)lysine (R12432, EC 2.3.1.204). Catalysed by lipoyl-[GcvH]:protein N-lipoyltransferase: I4Q40_03840.
- Dihydrolipoylprotein <=> Lipoylprotein. Dihydrolipoylprotein + NAD+ <=> Lipoylprotein + NADH + H+ (R03815, EC 1.8.1.4). Catalysed by dihydrolipoyl dehydrogenase: lpdA.
- (R)-Lipoate => Lipoyl-AMP. ATP + (R)-Lipoate <=> Diphosphate + Lipoyl-AMP (R07770, EC 6.3.1.20). Catalysed by lipoate---protein ligase: I4Q40_09995.
- Octanoic acid => [Lipoyl-carrier protein E2]-N6-octanoyl-L-lysine. ATP + Octanoic acid + Lipoyl-carrier protein E2 <=> [Lipoyl-carrier protein E2]-N6-octanoyl-L-lysine + AMP + Diphosphate (R12429, EC 6.3.1.20). Catalysed by lipoate---protein ligase: I4Q40_09995.
- (R)-Lipoate => Lipoylprotein. ATP + (R)-Lipoate + Glycine cleavage system H <=> Lipoylprotein + AMP + Diphosphate (R12433, EC 6.3.1.20). Catalysed by lipoate---protein ligase: I4Q40_09995.
- Dihydrolipoate => Dihydrolipoyl-AMP. ATP + Dihydrolipoate <=> Dihydrolipoyl-AMP + Diphosphate (R12434). Catalysed by lipoate---protein ligase: I4Q40_09995.
- (R)-Lipoate => Enzyme N6-(lipoyl)lysine. ATP + (R)-Lipoate + Lipoyl-carrier protein E2 <=> Enzyme N6-(lipoyl)lysine + AMP + Diphosphate (R12449, EC 6.3.1.20). Catalysed by lipoate---protein ligase: I4Q40_09995.

Other genes on the map
- I4Q40_02905: glycine cleavage system protein H [K02437]

Modules complete in this genome
- Pyruvate oxidation, pyruvate => acetyl-CoA (M00307)
